Folate biosynthesis - Malurus melanocephalus (red-backed fairy wren)
KEGG pathway mmea00790
Organism: Malurus melanocephalus (red-backed fairy wren) (Eukaryotes > Animals > Birds > Passeriformes)
Derived from the reference map by orthology, which does not show that the pathway is active here.
Class: Metabolism > Metabolism of cofactors and vitamins

Tetrahydrobiopterin biosynthesis, GTP => BH4 (module M00842, complete in this genome):
1) GTP => Formamidopyrimidine nucleoside triphosphate. GTP + H2O <=> Formamidopyrimidine nucleoside triphosphate (R00428, EC 3.5.4.16). Catalysed by GTP cyclohydrolase IA: GCH1 (130584960).
2) Formamidopyrimidine nucleoside triphosphate => 2,5-Diaminopyrimidine nucleoside triphosphate. Formamidopyrimidine nucleoside triphosphate + H2O <=> 2,5-Diaminopyrimidine nucleoside triphosphate + Formate (R05046, EC 3.5.4.16). Catalysed by GTP cyclohydrolase IA: GCH1.
3) 2,5-Diaminopyrimidine nucleoside triphosphate <=> 2,5-Diamino-6-(5'-triphosphoryl-3',4'-trihydroxy-2'-oxopentyl)-amino-4-oxopyrimidine (R05048, EC 3.5.4.16). Catalysed by GTP cyclohydrolase IA: GCH1.
4) 2,5-Diamino-6-(5'-triphosphoryl-3',4'-trihydroxy-2'-oxopentyl)-amino-4-oxopyrimidine => 7,8-Dihydroneopterin 3'-triphosphate. 7,8-Dihydroneopterin 3'-triphosphate + H2O <=> 2,5-Diamino-6-(5'-triphosphoryl-3',4'-trihydroxy-2'-oxopentyl)-amino-4-oxopyrimidine (R04639, EC 3.5.4.16). Catalysed by GTP cyclohydrolase IA: GCH1.
5) 7,8-Dihydroneopterin 3'-triphosphate => 6-Pyruvoyltetrahydropterin. 7,8-Dihydroneopterin 3'-triphosphate <=> 6-Pyruvoyltetrahydropterin + Triphosphate (R04286, EC 4.2.3.12). Catalysed by 6-pyruvoyltetrahydropterin/6-carboxytetrahydropterin synthase: PTS (130585570).
6) 6-Pyruvoyltetrahydropterin => Tetrahydrobiopterin. Tetrahydrobiopterin + 2 NADP+ <=> 6-Pyruvoyltetrahydropterin + 2 NADPH + 2 H+ (R08208, EC 1.1.1.153). Catalysed by sepiapterin reductase: SPR (130588047).

Molybdenum cofactor biosynthesis, GTP => molybdenum cofactor (module M00880, complete in this genome):
1) GTP => (8S)-3',8-Cyclo-7,8-dihydroguanosine 5'-triphosphate. GTP + S-Adenosyl-L-methionine + Reduced acceptor <=> (8S)-3',8-Cyclo-7,8-dihydroguanosine 5'-triphosphate + 5'-Deoxyadenosine + L-Methionine + Acceptor (R09394, EC 4.1.99.22). Catalysed by GTP 3',8-cyclase / cyclic pyranopterin monophosphate synthase: MOCS1 (130576397).
2) (8S)-3',8-Cyclo-7,8-dihydroguanosine 5'-triphosphate => Precursor Z. (8S)-3',8-Cyclo-7,8-dihydroguanosine 5'-triphosphate + H2O <=> Precursor Z + Diphosphate (R11372, EC 4.6.1.17). Catalysed by GTP 3',8-cyclase / cyclic pyranopterin monophosphate synthase: MOCS1.
3) Precursor Z => Molybdopterin. Precursor Z + 2 Thiocarboxy-[sulfur-carrier protein] <=> Molybdopterin + 2 Sulfur-carrier protein (R09395, EC 2.8.1.12). Catalysed by molybdopterin synthase catalytic subunit: 130585881.
4) Molybdopterin => Adenylated molybdopterin. ATP + Molybdopterin <=> Diphosphate + Adenylated molybdopterin (R09726, EC 2.7.7.75). Catalysed by gephyrin: GPHN (130583049).
5) Adenylated molybdopterin => Molybdoenzyme molybdenum cofactor. Adenylated molybdopterin + Molybdate <=> Molybdoenzyme molybdenum cofactor + AMP + H2O (R09735, EC 2.10.1.1). Catalysed by gephyrin: GPHN.

Tetrahydrofolate biosynthesis, GTP => THF (module M00126, partly present):
1) GTP => Formamidopyrimidine nucleoside triphosphate. Reaction R00428 (GCH1), as in step 1 of module M00842.
2) Formamidopyrimidine nucleoside triphosphate => 2,5-Diaminopyrimidine nucleoside triphosphate. Reaction R05046 (GCH1), as in step 2 of module M00842.
3) 2,5-Diaminopyrimidine nucleoside triphosphate => 2,5-Diamino-6-(5'-triphosphoryl-3',4'-trihydroxy-2'-oxopentyl)-amino-4-oxopyrimidine. Reaction R05048 (GCH1), as in step 3 of module M00842.
4) 2,5-Diamino-6-(5'-triphosphoryl-3',4'-trihydroxy-2'-oxopentyl)-amino-4-oxopyrimidine => 7,8-Dihydroneopterin 3'-triphosphate. Reaction R04639 (GCH1), as in step 4 of module M00842.
5) 7,8-Dihydroneopterin 3'-triphosphate => Dihydroneopterin phosphate. Reaction R04638. No gene is listed for this step.
6) Dihydroneopterin phosphate => 7,8-Dihydroneopterin. Reaction R04621. No gene is listed for this step.
* Alternative to steps 5-6: 7,8-Dihydroneopterin 3'-triphosphate => 7,8-Dihydroneopterin. 7,8-Dihydroneopterin 3'-triphosphate + 3 H2O <=> 7,8-Dihydroneopterin + 3 Orthophosphate (R04620, EC 3.1.3.1). Catalysed by alkaline phosphatase: ALPL (130581847), 130574142, 130574167.
7) 7,8-Dihydroneopterin => 6-(Hydroxymethyl)-7,8-dihydropterin. Reaction R03504. No gene is listed for this step.
8) 6-(Hydroxymethyl)-7,8-dihydropterin => 6-Hydroxymethyl-7,8-dihydropterin diphosphate. Reaction R03503. No gene is listed for this step.
9) From the product of step 7: 6-(Hydroxymethyl)-7,8-dihydropterin => Dihydropteroate. Reaction R03066. No gene is listed for this step.
10) From the product of step 8: 6-Hydroxymethyl-7,8-dihydropterin diphosphate => Dihydropteroate. Reaction R03067. No gene is listed for this step.
11) Dihydropteroate => Dihydrofolate. ATP + Dihydropteroate + L-Glutamate <=> ADP + Orthophosphate + Dihydrofolate (R02237, EC 6.3.2.17). Catalysed by folylpolyglutamate synthase: FPGS (130578494).
12) Dihydrofolate <=> Tetrahydrofolate. Tetrahydrofolate + NAD+ <=> Dihydrofolate + NADH + H+ (R00936, EC 1.5.1.3). Catalysed by dihydrofolate reductase: DHFR (130585186). Alternatively: Tetrahydrofolate + NADP+ <=> Dihydrofolate + NADPH + H+ (R00939, EC 1.5.1.3). Catalysed by dihydrofolate reductase: DHFR.

Further reactions:
* 7,8-Dihydroneopterin 3'-triphosphate => 6-Carboxy-5,6,7,8-tetrahydropterin. 7,8-Dihydroneopterin 3'-triphosphate + H2O <=> 6-Carboxy-5,6,7,8-tetrahydropterin + Acetaldehyde + Triphosphate (R09959, EC 4.1.2.50). Catalysed by 6-pyruvoyltetrahydropterin/6-carboxytetrahydropterin synthase: PTS.
* Dihydrofolate <=> Folate. Dihydrofolate + NAD+ <=> Folate + NADH + H+ (R02235, EC 1.5.1.3). Catalysed by dihydrofolate reductase: DHFR.
* Folate => Tetrahydrofolate. Tetrahydrofolate + 2 NAD+ <=> Folate + 2 NADH + 2 H+ (R00937, EC 1.5.1.3). Catalysed by dihydrofolate reductase: DHFR.
* Tetrahydrofolate <=> THF-L-glutamate. ATP + Tetrahydrofolate + L-Glutamate <=> ADP + Orthophosphate + THF-L-glutamate (R00942, EC 6.3.2.17). Catalysed by folylpolyglutamate synthase: FPGS.
* Folate => Tetrahydrofolate. Tetrahydrofolate + 2 NADP+ <=> Folate + 2 NADPH + 2 H+ (R00940, EC 1.5.1.3). Catalysed by dihydrofolate reductase: DHFR.
* Dihydrofolate <=> Folate. Dihydrofolate + NADP+ <=> Folate + NADPH + H+ (R02236, EC 1.5.1.3). Catalysed by dihydrofolate reductase: DHFR.
* 6-Pyruvoyltetrahydropterin => 6-Lactoyl-5,6,7,8-tetrahydropterin. 6-Lactoyl-5,6,7,8-tetrahydropterin + NADP+ <=> 6-Pyruvoyltetrahydropterin + NADPH + H+ (R04285, EC 1.1.1.184, 1.1.1.21). Catalysed by aldehyde reductase: 130588966, 130588967, 130588968, 130588969, 130588971; carbonyl reductase 1: 130580000.
* 6-Lactoyl-5,6,7,8-tetrahydropterin => Tetrahydrobiopterin. Tetrahydrobiopterin + NADP+ <=> 6-Lactoyl-5,6,7,8-tetrahydropterin + NADPH + H+ (R01813, EC 1.1.1.153). Catalysed by sepiapterin reductase: SPR.
* Tetrahydrobiopterin => 4a-Hydroxytetrahydrobiopterin. L-Phenylalanine + Tetrahydrobiopterin + Oxygen <=> L-Tyrosine + 4a-Hydroxytetrahydrobiopterin (R07211, EC 1.14.16.1). Catalysed by phenylalanine-4-hydroxylase: 130586162.
* 4a-Hydroxytetrahydrobiopterin => Dihydrobiopterin. 4a-Hydroxytetrahydrobiopterin <=> Dihydrobiopterin + H2O (R04734, EC 4.2.1.96). Catalysed by 4a-hydroxytetrahydrobiopterin dehydratase: PCBD2 (130576559), PCBD1 (130585285).
* Dihydrobiopterin <=> Tetrahydrobiopterin. Dihydrobiopterin + NADH + H+ <=> Tetrahydrobiopterin + NAD+ (R01793, EC 1.5.1.34). Catalysed by dihydropteridine reductase: QDPR (130580426).
* Tetrahydrobiopterin => 4a-Hydroxytetrahydrobiopterin. L-Tyrosine + Tetrahydrobiopterin + Oxygen <=> 3,4-Dihydroxy-L-phenylalanine + 4a-Hydroxytetrahydrobiopterin (R07212, EC 1.14.16.2). Catalysed by tyrosine 3-monooxygenase: TH (130577050).
* Tetrahydrobiopterin => 4a-Hydroxytetrahydrobiopterin. L-Tryptophan + Tetrahydrobiopterin + Oxygen <=> 5-Hydroxy-L-tryptophan + 4a-Hydroxytetrahydrobiopterin (R07213, EC 1.14.16.4). Catalysed by tryptophan 5-monooxygenase: TPH2 (130580424), TPH1 (130575401).
* Dihydrobiopterin <=> Tetrahydrobiopterin. Dihydrobiopterin + NADPH + H+ <=> Tetrahydrobiopterin + NADP+ (R01794, EC 1.5.1.34). Catalysed by dihydropteridine reductase: QDPR.
* 7,8-Dihydrobiopterin => Tetrahydrobiopterin. Tetrahydrobiopterin + NADP+ <=> 7,8-Dihydrobiopterin + NADPH + H+ (R11765, EC 1.5.1.3). Catalysed by dihydrofolate reductase: DHFR.
* Sepiapterin => 7,8-Dihydrobiopterin. 7,8-Dihydrobiopterin + NADP+ <=> Sepiapterin + NADPH + H+ (R02975, EC 1.1.1.153, 1.1.1.184). Catalysed by sepiapterin reductase: SPR; carbonyl reductase 1: 130580000.
* 6-Pyruvoyltetrahydropterin => 6-(1'-Hydroxy-2'-oxopropyl)-tetrahydropterin. 6-(1'-Hydroxy-2'-oxopropyl)-tetrahydropterin + NADP+ <=> 6-Pyruvoyltetrahydropterin + NADPH + H+ (R11763, EC 1.1.1.153). Catalysed by sepiapterin reductase: SPR.
* 6-(1'-Hydroxy-2'-oxopropyl)-tetrahydropterin => Tetrahydrobiopterin. Tetrahydrobiopterin + NADP+ <=> 6-(1'-Hydroxy-2'-oxopropyl)-tetrahydropterin + NADPH + H+ (R11764, EC 1.1.1.21). Catalysed by aldehyde reductase: 130588966, 130588967, 130588968, 130588969, 130588971.
* Molybdoenzyme molybdenum cofactor => Thio-molybdenum cofactor. Molybdoenzyme molybdenum cofactor + L-Cysteine + Reduced acceptor + H+ <=> Thio-molybdenum cofactor + L-Alanine + H2O + Acceptor (R11583, EC 2.8.1.9). Catalysed by molybdenum cofactor sulfurtransferase: MOCOS (130581242).
* THF-polyglutamate <=> THF-polyglutamate. ATP + THF-polyglutamate(n) + L-Glutamate <=> ADP + Orthophosphate + THF-polyglutamate(n+1) (R04241, EC 6.3.2.17). Catalysed by folylpolyglutamate synthase: FPGS.
* THF-polyglutamate => Tetrahydrofolate. THF-polyglutamate + (n-1) H2O <=> Tetrahydrofolate + (n-1) L-Glutamate (R04242, EC 3.4.19.9). Catalysed by gamma-glutamyl hydrolase: GGH (130579940).

Modules complete in this genome:
* Tetrahydrobiopterin biosynthesis, GTP => BH4 (M00842)
* Molybdenum cofactor biosynthesis, GTP => molybdenum cofactor (M00880)
